MapMan bin: Amino acid metabolism > amino acid degradation > arginine > urease accessory protein activities
Species: Oryza sativa Japonica Group
Database: MapMan bin assignment (MapMan store resource 541)
Identifier: 4.6.1.3
Parent bin: Amino acid metabolism > amino acid degradation > arginine
Child terms with annotated genes: Amino acid metabolism > amino acid degradation > arginine > urease accessory protein activities > urease accessory protein (ureD) (1); Amino acid metabolism > amino acid degradation > arginine > urease accessory protein activities > urease accessory protein (ureF) (1); Amino acid metabolism > amino acid degradation > arginine > urease accessory protein activities > urease accessory protein (ureG) (1)

Amino acid metabolism > amino acid degradation > arginine > urease accessory protein activities > urease accessory protein (ureD) (1):
- LOC4328450 (urease accessory protein D-like)

Amino acid metabolism > amino acid degradation > arginine > urease accessory protein activities > urease accessory protein (ureF) (1):
LOC4328424

Amino acid metabolism > amino acid degradation > arginine > urease accessory protein activities > urease accessory protein (ureG) (1):
- LOC4339627 (urease accessory protein G-like)
